Glutamine biosynthesis in Kinneretia DAIF2

Genome GCF_015624425.1 (Betaproteobacteria); 6 of 6 orthologous groups present.

- GdhA, Glutamate dehydrogenase (COG0334; EC 1.4.1.2;EC 1.4.1.4): G8A07_RS11215 (WP_195797073.1, 369 aa), G8A07_RS27555 (WP_195795085.1, 423 aa)
- GlnA, Glutamine synthetase (COG0174; EC 6.3.1.2): G8A07_RS07980 (WP_195796513.1, 471 aa), G8A07_RS16350 (WP_195793094.1, 455 aa)
- GltB1, Glutamate synthase domain 1 (COG0067; EC 1.4.1.13): G8A07_RS06080 (WP_195796183.1, 1582 aa)
- GltB2, Glutamate synthase domain 2 (COG0069; EC 1.4.1.13): G8A07_RS06080 (WP_195796183.1, 1582 aa), G8A07_RS24975 (WP_195794607.1, 559 aa)
- GltB3, Glutamate synthase domain 3 (COG0070; EC 1.4.1.13): G8A07_RS06080 (WP_195796183.1, 1582 aa)
- GltD, NADPH-dependent glutamate synthase small chain (COG0493; EC 1.4.1.13): G8A07_RS00235 (WP_195795146.1, 599 aa), G8A07_RS00725 (WP_195795235.1, 687 aa), G8A07_RS06085 (WP_195796184.1, 488 aa), G8A07_RS11080 (WP_195797052.1, 447 aa)
